Isoprenoid biosynthesis in Maioricimonas rarisocia Mal4

Genome GCF_007747795.1 (Planctomycetota); 10 of 18 orthologous groups present.

- GlpA, Glycerol-3-phosphate dehydrogenase (COG0578; EC 1.1.5.3): Mal4_RS22085 (WP_197443695.1, 390 aa)
  a quinone + sn-glycerol 3-phosphate = dihydroxyacetone phosphate + a quinol
- GpsA, Glycerol-3-phosphate dehydrogenase (COG0240; EC 1.1.1.94): Mal4_RS07415 (WP_145368013.1, 336 aa)
  (1) sn-glycerol 3-phosphate + NAD(+) = dihydroxyacetone phosphate + NADH + H(+). (2) sn-glycerol 3-phosphate + NADP(+) = dihydroxyacetone phosphate + NADPH + H(+)
- Idi, Isopentenyldiphosphate isomerase (COG1443; EC 5.3.3.2): Mal4_RS07445 (WP_145368021.1, 171 aa)
  isopentenyl diphosphate = dimethylallyl diphosphate
- Dxr, 1-deoxy-D-xylulose 5-phosphate reductoisomerase (COG0743; EC 1.1.1.267): Mal4_RS17575 (WP_145370484.1, 386 aa)
  2-C-methyl-D-erythritol 4-phosphate + NADP(+) = 1-deoxy-D-xylulose 5-phosphate + NADPH + H(+)
- IspA, Geranylgeranyl pyrophosphate synthase (COG0142; EC 2.5.1.10): Mal4_RS13300 (WP_145369707.1, 330 aa), Mal4_RS23260 (WP_231746627.1, 303 aa), Mal4_RS24490 (WP_231746640.1, 628 aa)
  isopentenyl diphosphate + (2E)-geranyl diphosphate = (2E,6E)-farnesyl diphosphate + diphosphate
- IspD, 2-C-methyl-D-erythritol 4-phosphate cytidylyltransferase (COG1211; EC 2.7.7.60): Mal4_RS17095 (WP_145370394.1, 244 aa)
  2-C-methyl-D-erythritol 4-phosphate + CTP + H(+) = 4-CDP-2-C-methyl-D-erythritol + diphosphate
- IspE, 4-diphosphocytidyl-2-C-methyl-D-erythritol 2-phosphate synthase (COG1947; EC 2.7.1.148): Mal4_RS15465 (WP_145370102.1, 303 aa)
  4-CDP-2-C-methyl-D-erythritol + ATP = 4-CDP-2-C-methyl-D-erythritol 2-phosphate + ADP + H(+)
- IspF, 2-C-methyl-D-erythritol 2,4-cyclodiphosphate synthase (COG0245; EC 4.6.1.12): Mal4_RS09115 (WP_145368491.1, 160 aa)
  4-CDP-2-C-methyl-D-erythritol 2-phosphate = 2-C-methyl-D-erythritol 2,4-cyclic diphosphate + CMP
- IspG, 4-hydroxy-3-methylbut-2-enyl diphosphate synthase IspG/GcpE (COG0821; EC 1.17.7.1;EC 1.17.7.3): Mal4_RS19970 (WP_145370919.1, 383 aa)
  (2E)-4-hydroxy-3-methylbut-2-enyl diphosphate + 2 oxidized [2Fe-2S]-[ferredoxin] + H2O = 2-C-methyl-D-erythritol 2,4-cyclic diphosphate + 2 reduced [2Fe-2S]-[ferredoxin] + H(+); (2E)-4-hydroxy-3-methylbut-2-enyl diphosphate + oxidized [flavodoxin] + H2O + 2 H(+) = 2-C-methyl-D-erythritol 2,4-cyclic diphosphate + reduced [flavodoxin]
- IspH, 4-Hydroxy-3-methylbut-2-enyl diphosphate reductase IspH (COG0761; EC 1.17.7.4): Mal4_RS26035 (WP_145372239.1, 311 aa)
  (1) isopentenyl diphosphate + 2 oxidized [2Fe-2S]-[ferredoxin] + H2O = (2E)-4-hydroxy-3-methylbut-2-enyl diphosphate + 2 reduced [2Fe-2S]-[ferredoxin] + 2 H(+). (2) dimethylallyl diphosphate + 2 oxidized [2Fe-2S]-[ferredoxin] + H2O = (2E)-4-hydroxy-3-methylbut-2-enyl diphosphate + 2 reduced [2Fe-2S]-[ferredoxin] + 2 H(+)
Not found in this genome: DAK1 (COG2376), GldA (COG0371), PksG (COG3425), HMG1 (COG1257), ERG12 (COG1577), ERG8 (COG3890), MVD1 (COG3407), LldD (COG1304)
